S-adenosyl-L-methionine biosynthesis in Lentibacillus persicus

Class: Amino-acid biosynthesis. Proteins placed by automatic annotation (unreviewed entries).

Sub-pathway: S-adenosyl-L-methionine from L-methionine
Step 1 of 1: methionine adenosyltransferase (EC 2.5.1.6). Genes: metK (SAMN05216238_10610, A0A1I1WDU7)
  L-methionine + ATP + H2O = S-adenosyl-L-methionine + phosphate + diphosphate [RHEA:21080]
